L-isoleucine biosynthesis in Granulicella aggregans

Class: Amino-acid biosynthesis. Proteins placed by automatic annotation (unreviewed entries).

Sub-pathway: L-isoleucine from 2-oxobutanoate
Step 1 of 4: acetolactate synthase (EC 2.2.1.6). Genes: HDF16_003688 (A0A7W7ZFF0), HDF16_003686 (A0A7W7ZFT9)
  2 pyruvate + H(+) = (2S)-2-acetolactate + CO2 [RHEA:25249]
Step 2 of 4: ketol-acid reductoisomerase (NADP(+)) (EC 1.1.1.86); ketol-acid reductoisomerase [NAD(P)(+)] (EC 1.1.1.383). Genes: ilvC (HDF16_003685, A0A7W7ZFN7)
  (2R)-2,3-dihydroxy-3-methylbutanoate + NADP(+) = (2S)-2-acetolactate + NADPH + H(+) [RHEA:22068]
  (2R,3R)-2,3-dihydroxy-3-methylpentanoate + NADP(+) = (S)-2-ethyl-2-hydroxy-3-oxobutanoate + NADPH + H(+) [RHEA:13493]
Step 3 of 4: dihydroxy-acid dehydratase (EC 4.2.1.9). Genes: ilvD (HDF16_003690, A0A7W8E4T8)
  (2R)-2,3-dihydroxy-3-methylbutanoate = 3-methyl-2-oxobutanoate + H2O [RHEA:24809]
  (2R,3R)-2,3-dihydroxy-3-methylpentanoate = (S)-3-methyl-2-oxopentanoate + H2O [RHEA:27694]
Step 4 of 4: branched-chain-amino-acid transaminase (EC 2.6.1.42). Genes: ilvE (HDF16_003364, A0A7W7ZEU3)
  L-valine + 2-oxoglutarate = 3-methyl-2-oxobutanoate + L-glutamate [RHEA:24813]
  L-leucine + 2-oxoglutarate = 4-methyl-2-oxopentanoate + L-glutamate [RHEA:18321]
  L-isoleucine + 2-oxoglutarate = (S)-3-methyl-2-oxopentanoate + L-glutamate [RHEA:24801]
